Organism: Georgenia yuyongxinii. Proteins placed by automatic annotation (unreviewed entries).

Other members. Genes: pafA (FJ693_06350, A0A552WU18)

Pathway: protein pupylation (protein modification) in Georgenia yuyongxinii.
